Isoleucine, leucine, valine biosynthesis in Pseudoprevotella muciniphila E39

Genome GCF_003265305.2 (Bacteroidota); 10 of 11 orthologous groups present.

- IlvA, Threonine deaminase (COG1171; EC 4.3.1.19): C7Y71_RS06715 (WP_111898402.1, 403 aa)
  L-threonine = 2-oxobutanoate + NH4(+)
- IlvB, Acetolactate synthase large subunit (COG0028; EC 2.2.1.6): C7Y71_RS10820 (WP_111898850.1, 566 aa)
  2 pyruvate + H(+) = (2S)-2-acetolactate + CO2
- IlvH, Acetolactate synthase small subunit (COG0440; EC 2.2.1.6): C7Y71_RS10825 (WP_226943467.1, 213 aa)
  2 pyruvate + H(+) = (2S)-2-acetolactate + CO2
- IlvC, Ketol-acid reductoisomerase (COG0059; EC 1.1.1.86): C7Y71_RS10830 (WP_111898848.1, 347 aa)
  (1) (2R)-2,3-dihydroxy-3-methylbutanoate + NADP(+) = (2S)-2-acetolactate + NADPH + H(+). (2) (2R,3R)-2,3-dihydroxy-3-methylpentanoate + NADP(+) = (S)-2-ethyl-2-hydroxy-3-oxobutanoate + NADPH + H(+)
- IlvD, Dihydroxyacid dehydratase (COG0129; EC 4.2.1.9): C7Y71_RS10815 (WP_111898871.1, 599 aa)
  (2R)-2,3-dihydroxy-3-methylbutanoate = 3-methyl-2-oxobutanoate + H2O
- LeuA, Isopropylmalate synthase (COG0119; EC 2.3.3.13): C7Y71_RS04260 (WP_111898524.1, 498 aa), C7Y71_RS04290 (WP_226943558.1, 510 aa)
  3-methyl-2-oxobutanoate + acetyl-CoA + H2O = (2S)-2-isopropylmalate + CoA + H(+)
- LeuC, 3-isopropylmalate dehydratase large subunit (COG0065; EC 4.2.1.33): C7Y71_RS04270 (WP_111898475.1, 458 aa)
  (2R,3S)-3-isopropylmalate = (2S)-2-isopropylmalate
- LeuD, 3-isopropylmalate dehydratase small subunit (COG0066; EC 4.2.1.33): C7Y71_RS04285 (WP_111898478.1, 193 aa)
  (2R,3S)-3-isopropylmalate = (2S)-2-isopropylmalate
- IlvE, Branched-chain amino acid aminotransferase (COG0115; EC 2.6.1.42): C7Y71_RS10265 (WP_111897701.1, 339 aa)
  L-leucine + 2-oxoglutarate = 4-methyl-2-oxopentanoate + L-glutamate
- AspB, Alanine aminotransferase (COG0436; EC 2.6.1.2): C7Y71_RS00220 (WP_111899302.1, 400 aa), C7Y71_RS04515 (WP_111897205.1, 390 aa), C7Y71_RS05015 (WP_226943568.1, 395 aa), C7Y71_RS10525 (WP_111897655.1, 415 aa)
  L-alanine + 2-oxoglutarate = pyruvate + L-glutamate
Not found in this genome: TyrB (COG1448)
